A KEGG organism pathway
Organism: Corynebacterium urogenitale (Prokaryotes > Bacteria > Actinomycetota > Corynebacterium)
Genes are placed on KEGG's reference pathway by orthology. The organism may not use every step.

[Reactions]
* L-Tyrosine <=> 3-(4-Hydroxyphenyl)pyruvate. L-Tyrosine + 2-Oxoglutarate <=> 3-(4-Hydroxyphenyl)pyruvate + L-Glutamate (R00734, EC 2.6.1.9). Catalysed by histidinol-phosphate aminotransferase: hisC (CUROG_04055), pat (CUROG_10055).
* 3-Fumarylpyruvate => Pyruvate + Fumarate. 3-Fumarylpyruvate + H2O <=> Fumarate + Pyruvate (R01085, EC 3.7.1.5). Catalysed by acylpyruvate hydrolase: CUROG_01890.
* Succinate semialdehyde => Succinate. Succinate semialdehyde + NAD+ + H2O <=> Succinate + NADH + H+ (R00713, EC 1.2.1.16). Catalysed by succinate-semialdehyde dehydrogenase / glutarate-semialdehyde dehydrogenase: gabD1 (CUROG_02515), gabD2 (CUROG_07335).
* Succinate semialdehyde => Succinate. Succinate semialdehyde + NADP+ + H2O <=> Succinate + NADPH + H+ (R00714, EC 1.2.1.16, 1.2.1.79). Catalysed by succinate-semialdehyde dehydrogenase / glutarate-semialdehyde dehydrogenase: gabD1, gabD2.

The pathway described above: Tyrosine metabolism - Corynebacterium urogenitale
KEGG pathway cuo00350
Class: Metabolism > Amino acid metabolism
